L-ascorbate biosynthesis in Nonomuraea wenchangensis

Class: Cofactor biosynthesis. Proteins placed by automatic annotation (unreviewed entries).

Other members. Genes: SAMN05421811_10512 (A0A1I0IJJ6)
